Organism: Actinidia chinensis
Source: MapMan bin assignment (PLAZA 5.0)

Genes assigned to this bin (1):
- Actinidia01328

MapMan bin: RNA biosynthesis > RNA polymerase II-dependent transcription > transcription elongation > SPT6-IWS1 transcription elongation complex > component IWS1
Identifier: 15.3.5.4.2
Parent bin: RNA biosynthesis > RNA polymerase II-dependent transcription > transcription elongation > SPT6-IWS1 transcription elongation complex
